Organism: Brachypodium distachyon
Source: MapMan bin assignment (PLAZA 5.0)

Genes assigned to this bin (3):
- LOC100841886 (MND1-interacting protein 1)
- LOC104581673 (putative E3 ubiquitin-protein ligase RF4)
- LOC100835844 (putative E3 ubiquitin-protein ligase RF4)

MapMan bin: Protein homeostasis > ubiquitin-proteasome system > ubiquitin-fold protein conjugation > ubiquitin conjugation (ubiquitylation) > ubiquitin-ligase E3 activities > RING-domain E3 ligase activities > E3 ubiquitin ligase (PIR)
Identifier: 19.2.2.1.4.3.7
Parent bin: Protein homeostasis > ubiquitin-proteasome system > ubiquitin-fold protein conjugation > ubiquitin conjugation (ubiquitylation) > ubiquitin-ligase E3 activities > RING-domain E3 ligase activities
